# Amino acid metabolism > biosynthesis > pyruvate family

Organism: Erigeron canadensis
Source: MapMan bin assignment (PLAZA 5.0)

Amino acid metabolism > biosynthesis > pyruvate family > alanine (2):
ECA232G2788 ECA234G0058

Amino acid metabolism > biosynthesis > pyruvate family > pyruvate-derived amino acids (15):
- ECA233G3228
- ECA247G1698
- ECA240G4532
- ECA248G1257
- ECA232G4796
- ECA246G3035
- ECA233G1097
- ECA233G3472
- ECA248G0532
- ECA247G2004
- ECA232G1339
- ECA248G0333
- ECA238G2392
- ECA234G3181
- ECA240G2077

Identifier: 4.1.3
Parent bin: Amino acid metabolism > biosynthesis
Child terms with annotated genes: Amino acid metabolism > biosynthesis > pyruvate family > alanine (2); Amino acid metabolism > biosynthesis > pyruvate family > pyruvate-derived amino acids (15)
